c-Jun N-terminal kinases MAPK signaling pathway
Ictidomys tridecemlineatus, Rat Genome Database Pathway Ontology annotations

A stress-induced MAPK pathway that regulates an array of processes such as gene expression, cell migration, cytoskeletal organization and apoptosis.

Identifier: PW:0000313
Parent terms: is a stress-regulated MAPK signaling pathway
Evidence codes: ISO sequence orthology

Genes annotated directly (30):
- Cdc42 (cell division cycle 42): ISO PMID:8910292
- Dusp1 (dual specificity phosphatase 1): ISO PMID:17208316
- Dusp10 (dual specificity phosphatase 10): ISO PMID:17208316
- Dusp16 (dual specificity phosphatase 16): ISO PMID:17208316
- Dusp19 (dual specificity phosphatase 19): ISO PMID:11959862
- Dusp8 (dual specificity phosphatase 8): ISO PMID:17208316
- Map2k4 (mitogen-activated protein kinase kinase 4): ISO PMID:10051439; ISO PMID:17064355
- Map2k7 (mitogen-activated protein kinase kinase 7): ISO PMID:10051439; ISO PMID:17306896
- Map3k1 (mitogen-activated protein kinase kinase kinase 1): ISO PMID:17306896
- Map3k10 (mitogen-activated protein kinase kinase kinase 10): ISO PMID:17306896
- Map3k11 (mitogen-activated protein kinase kinase kinase 11): ISO PMID:15680699; ISO PMID:17306896
- Map3k12 (mitogen-activated protein kinase kinase kinase 12): ISO PMID:17306896
- Map3k13 (mitogen-activated protein kinase kinase kinase 13): ISO PMID:17306896
- Map3k2 (mitogen-activated protein kinase kinase kinase 2): ISO PMID:17306896
- Map3k20 (mitogen-activated protein kinase kinase kinase 20): ISO PMID:17306896
- Map3k21 (mitogen-activated protein kinase kinase kinase 21): ISO PMID:17306896
- Map3k3 (mitogen-activated protein kinase kinase kinase 3): ISO PMID:17306896
- Map3k4 (mitogen-activated protein kinase kinase kinase 4): ISO PMID:17306896
- Map3k5 (mitogen-activated protein kinase kinase kinase 5): ISO PMID:12215209; ISO PMID:17306896
- Map3k7 (mitogen-activated protein kinase kinase kinase 7): ISO PMID:17306896
- Map3k9 (mitogen-activated protein kinase kinase kinase 9): ISO PMID:17306896
- Mapk10 (mitogen-activated protein kinase 10): ISO PMID:10051439; ISO PMID:17306896
- Mapk8 (mitogen-activated protein kinase 8): ISO PMID:10051439; ISO PMID:17064355
- Mapk8ip1 (mitogen-activated protein kinase 8 interacting protein 1): ISO PMID:15816852; ISO PMID:17726577
- Mapk8ip2 (mitogen-activated protein kinase 8 interacting protein 2): ISO PMID:17726577
- Mapk8ip3 (mitogen-activated protein kinase 8 interacting protein 3): ISO PMID:17726577
- Mapk9 (mitogen-activated protein kinase 9): ISO PMID:10051439; ISO PMID:17306896
- Rac1 (Rac family small GTPase 1): ISO PMID:8910292
- Rapgef1 (Rap guanine nucleotide exchange factor 1): ISO PMID:10811109
- Traf2 (TNF receptor associated factor 2): ISO PMID:12215209
